# Cellular respiration > oxidative phosphorylation > NADH dehydrogenase complex > non-core modules > component P1

Organism: Trochodendron aralioides
Source: MapMan bin assignment (PLAZA 5.0)

Genes assigned to this bin (1):
- TAR629G1917

Identifier: 2.4.1.4.8
Parent bin: Cellular respiration > oxidative phosphorylation > NADH dehydrogenase complex > non-core modules
